Biotin biosynthesis in Exidia glandulosa HHB12029

Class: Cofactor biosynthesis. Proteins placed by automatic annotation (unreviewed entries).

Other members. Genes: EXIGLDRAFT_602346 (A0A165PE25), EXIGLDRAFT_741881 (A0A165ZPI0)
